Organism: Desulfonauticus submarinus. Proteins placed by automatic annotation (unreviewed entries).

Sub-pathway: CDP-diacylglycerol from sn-glycerol 3-phosphate
Step 3 of 3: phosphatidate cytidylyltransferase (EC 2.7.7.41). Genes: SAMN04488516_10435 (A0A1H0D5L5)
  a 1,2-diacyl-sn-glycero-3-phosphate + CTP + H(+) = a CDP-1,2-diacyl-sn-glycerol + diphosphate [RHEA:16229]

Pathway: CDP-diacylglycerol biosynthesis (phospholipid metabolism) in Desulfonauticus submarinus.
